Organism: Candidatus Nitrotoga arctica 6680, genome GCF_918378365.1 (Betaproteobacteria); 22 of 26 orthologous groups of one pathway present.

- AlaS, Alanyl-tRNA synthetase (COG0013; EC 6.1.1.7): MKZ32_RS11465 (WP_239797390.1, 897 aa)
- ArgS, Arginyl-tRNA synthetase (COG0018; EC 6.1.1.19): MKZ32_RS01490 (WP_239795648.1, 558 aa)
- AspS, Aspartyl-tRNA synthetase (COG0173; EC 6.1.1.12): MKZ32_RS05075 (WP_239796263.1, 600 aa)
- CysS, Cysteinyl-tRNA synthetase (COG0215; EC 6.1.1.16): MKZ32_RS01050 (WP_239795567.1, 479 aa)
- GatA, Asp-tRNAAsn/Glu-tRNAGln amidotransferase A subunit or related amidase (COG0154; EC 6.3.5.7): MKZ32_RS01535 (WP_239795657.1, 486 aa)
- GatB, Asp-tRNAAsn/Glu-tRNAGln amidotransferase B subunit (COG0064): MKZ32_RS01530 (WP_239795656.1, 482 aa)
- GatC, Asp-tRNAAsn/Glu-tRNAGln amidotransferase C subunit (COG0721): MKZ32_RS01540 (WP_239795658.1, 95 aa)
- GlyS, Glycyl-tRNA synthetase beta subunit (COG0751; EC 6.1.1.14): MKZ32_RS02720 (WP_239795859.1, 690 aa)
- GlyQ, Glycyl-tRNA synthetase alpha subunit (COG0752; EC 6.1.1.14): MKZ32_RS02725 (WP_239795860.1, 298 aa)
- HisS, Histidyl-tRNA synthetase (COG0124; EC 6.1.1.21): MKZ32_RS08040 (WP_239796802.1, 425 aa)
- IleS, Isoleucyl-tRNA synthetase (COG0060; EC 6.1.1.5): MKZ32_RS07700 (WP_239796749.1, 941 aa)
- LeuS, Leucyl-tRNA synthetase (COG0495; EC 6.1.1.4): MKZ32_RS03440 (WP_239798087.1, 930 aa)
- LysU, Lysyl-tRNA synthetase (class II) (COG1190; EC 6.1.1.6): MKZ32_RS07435 (WP_239796697.1, 501 aa)
- MetG, Methionyl-tRNA synthetase (COG0143; EC 6.1.1.10): MKZ32_RS12890 (WP_239797639.1, 718 aa)
- PheS, Phenylalanyl-tRNA synthetase alpha subunit (COG0016; EC 6.1.1.20): MKZ32_RS11850 (WP_239797457.1, 339 aa)
- PheT, Phenylalanyl-tRNA synthetase beta subunit (COG0072; EC 6.1.1.20): MKZ32_RS11845 (WP_239797456.1, 783 aa)
- ProS, Prolyl-tRNA synthetase (COG0442; EC 6.1.1.15): MKZ32_RS06030 (WP_239796441.1, 570 aa)
- SerS, Seryl-tRNA synthetase (COG0172; EC 6.1.1.11): MKZ32_RS03710 (WP_239796032.1, 468 aa)
- TrpS, Tryptophanyl-tRNA synthetase (COG0180; EC 6.1.1.2): MKZ32_RS08330 (WP_239796855.1, 400 aa)
- TyrS, Tyrosyl-tRNA synthetase (COG0162; EC 6.1.1.1): MKZ32_RS14155 (WP_239797848.1, 398 aa)
- ThrS, Threonyl-tRNA synthetase (COG0441; EC 6.1.1.3): MKZ32_RS11870 (WP_239797458.1, 637 aa)
- ValS, Valyl-tRNA synthetase (COG0525; EC 6.1.1.9): MKZ32_RS04690 (WP_239798100.1, 924 aa)
Not found in this genome: AsnS (COG0017), GRS1 (COG0423), LysS (COG1384), SepRS (COG2024)

Pathway or system: Aminoacyl-tRNA synthetases.
